# Aminoacyl-tRNA biosynthesis - Bifidobacterium catenulatum subsp. kashiwanohense JCM 15439 = DSM 21854
KEGG pathway bks00970
Organism: Bifidobacterium catenulatum subsp. kashiwanohense JCM 15439 = DSM 21854 (Prokaryotes > Bacteria > Actinomycetota > Bifidobacterium)
Projected from a reference pathway through KEGG orthologs, so not all of it need apply to this organism.
Class: Genetic Information Processing > Translation

[Reactions]
  L-Tyrosine => L-Tyrosyl-tRNA(Tyr). ATP + L-Tyrosine + tRNA(Tyr) <=> AMP + Diphosphate + L-Tyrosyl-tRNA(Tyr) (R02918, EC 6.1.1.1). Catalysed by tyrosyl-tRNA synthetase: BBKW_1155.
  L-Alanine => L-Alanyl-tRNA. ATP + L-Alanine + tRNA(Ala) <=> AMP + Diphosphate + L-Alanyl-tRNA (R03038, EC 6.1.1.7). Catalysed by alanyl-tRNA synthetase: BBKW_0822.
  L-Arginine => L-Arginyl-tRNA(Arg). ATP + L-Arginine + tRNA(Arg) <=> AMP + Diphosphate + L-Arginyl-tRNA(Arg) (R03646, EC 6.1.1.19). Catalysed by arginyl-tRNA synthetase: BBKW_1665.
  L-Asparaginyl-tRNA(Asn) => L-Aspartyl-tRNA(Asn). L-Asparaginyl-tRNA(Asn) + L-Glutamate + Orthophosphate + ADP <=> L-Aspartyl-tRNA(Asn) + L-Glutamine + ATP + H2O (R04212, EC 6.3.5.6). Catalysed by aspartyl-tRNA(Asn)/glutamyl-tRNA(Gln) amidotransferase subunit A: BBKW_1700; aspartyl-tRNA(Asn)/glutamyl-tRNA(Gln) amidotransferase subunit B: BBKW_1699; aspartyl-tRNA(Asn)/glutamyl-tRNA(Gln) amidotransferase subunit C: BBKW_1701.
  L-Cysteine => L-Cysteinyl-tRNA(Cys). ATP + L-Cysteine + tRNA(Cys) <=> AMP + Diphosphate + L-Cysteinyl-tRNA(Cys) (R03650, EC 6.1.1.16). Catalysed by cysteinyl-tRNA synthetase: BBKW_0228.
  Glutaminyl-tRNA => L-Glutamyl-tRNA(Gln). Glutaminyl-tRNA + L-Glutamate + Orthophosphate + ADP <=> L-Glutamyl-tRNA(Gln) + L-Glutamine + ATP + H2O (R03905, EC 6.3.5.7). Catalysed by aspartyl-tRNA(Asn)/glutamyl-tRNA(Gln) amidotransferase subunit A: BBKW_1700; aspartyl-tRNA(Asn)/glutamyl-tRNA(Gln) amidotransferase subunit B: BBKW_1699; aspartyl-tRNA(Asn)/glutamyl-tRNA(Gln) amidotransferase subunit C: BBKW_1701.
  Glycine => Glycyl-tRNA(Gly). ATP + Glycine + tRNA(Gly) <=> AMP + Diphosphate + Glycyl-tRNA(Gly) (R03654, EC 6.1.1.14). Catalysed by glycyl-tRNA synthetase: BBKW_1448.
  L-Histidine => L-Histidyl-tRNA(His). ATP + L-Histidine + tRNA(His) <=> AMP + Diphosphate + L-Histidyl-tRNA(His) (R03655, EC 6.1.1.21). Catalysed by histidyl-tRNA synthetase: BBKW_0645.
  L-Isoleucine => L-Isoleucyl-tRNA(Ile). ATP + L-Isoleucine + tRNA(Ile) <=> AMP + Diphosphate + L-Isoleucyl-tRNA(Ile) (R03656, EC 6.1.1.5). Catalysed by isoleucyl-tRNA synthetase: BBKW_1487.
  L-Leucine => L-Leucyl-tRNA. ATP + L-Leucine + tRNA(Leu) <=> AMP + Diphosphate + L-Leucyl-tRNA (R03657, EC 6.1.1.4). Catalysed by leucyl-tRNA synthetase: BBKW_0927.
  L-Lysine => L-Lysyl-tRNA. ATP + L-Lysine + tRNA(Lys) <=> AMP + Diphosphate + L-Lysyl-tRNA (R03658, EC 6.1.1.6). Catalysed by lysyl-tRNA synthetase, class II: BBKW_0409.
  L-Methionine => L-Methionyl-tRNA. ATP + L-Methionine + tRNA(Met) <=> AMP + Diphosphate + L-Methionyl-tRNA (R03659, EC 6.1.1.10). Catalysed by methionyl-tRNA synthetase: BBKW_1891.
  L-Methionyl-tRNA + 10-Formyltetrahydrofolate <=> Tetrahydrofolate + N-Formylmethionyl-tRNA (R03940, EC 2.1.2.9). Catalysed by methionyl-tRNA formyltransferase: BBKW_0609.
  L-Phenylalanine => L-Phenylalanyl-tRNA(Phe). ATP + L-Phenylalanine + tRNA(Phe) <=> AMP + Diphosphate + L-Phenylalanyl-tRNA(Phe) (R03660, EC 6.1.1.20). Catalysed by phenylalanyl-tRNA synthetase alpha chain: BBKW_1169; phenylalanyl-tRNA synthetase beta chain: BBKW_1168.
  L-Proline => L-Prolyl-tRNA(Pro). ATP + L-Proline + tRNA(Pro) <=> AMP + Diphosphate + L-Prolyl-tRNA(Pro) (R03661, EC 6.1.1.15). Catalysed by prolyl-tRNA synthetase: BBKW_0484.
  L-Serine => L-Seryl-tRNA(Ser). ATP + L-Serine + tRNA(Ser) <=> AMP + Diphosphate + L-Seryl-tRNA(Ser) (R03662, EC 6.1.1.11). Catalysed by seryl-tRNA synthetase: BBKW_0397.
  L-Threonine => L-Threonyl-tRNA(Thr). ATP + L-Threonine + tRNA(Thr) <=> AMP + Diphosphate + L-Threonyl-tRNA(Thr) (R03663, EC 6.1.1.3). Catalysed by threonyl-tRNA synthetase: BBKW_1103.
  L-Tryptophan => L-Tryptophanyl-tRNA(Trp). ATP + L-Tryptophan + tRNA(Trp) <=> AMP + Diphosphate + L-Tryptophanyl-tRNA(Trp) (R03664, EC 6.1.1.2). Catalysed by tryptophanyl-tRNA synthetase: BBKW_0028.
  L-Valine => L-Valyl-tRNA(Val). ATP + L-Valine + tRNA(Val) <=> AMP + Diphosphate + L-Valyl-tRNA(Val) (R03665, EC 6.1.1.9). Catalysed by valyl-tRNA synthetase: BBKW_1691.
  L-Aspartate => L-Aspartyl-tRNA(Asp). tRNA(Asp) + L-Aspartate + ATP <=> L-Aspartyl-tRNA(Asp) + Diphosphate + AMP (R05577, EC 6.1.1.12). Catalysed by aspartyl-tRNA synthetase: BBKW_0646.
  L-Glutamate => L-Glutamyl-tRNA(Glu). tRNA(Glu) + L-Glutamate + ATP <=> L-Glutamyl-tRNA(Glu) + Diphosphate + AMP (R05578, EC 6.1.1.17). Catalysed by glutamyl-tRNA synthetase: BBKW_0182.
  L-Serine => L-Seryl-tRNA(Sec). ATP + L-Serine + tRNA(Sec) <=> AMP + Diphosphate + L-Seryl-tRNA(Sec) (R08218, EC 6.1.1.11). Catalysed by seryl-tRNA synthetase: BBKW_0397.

[Other genes on the map]
  BBKW_tRNA53: tRNA-Ala [K14218]
  BBKW_tRNA01: tRNA-Ala [K14218]
  BBKW_tRNA02: tRNA-Ala [K14218]
  BBKW_tRNA38: tRNA-Ala [K14218]
  BBKW_tRNA25: tRNA-Arg [K14219]
  BBKW_tRNA30: tRNA-Arg [K14219]
  BBKW_tRNA48: tRNA-Arg [K14219]
  BBKW_tRNA31: tRNA-Arg [K14219]
  BBKW_tRNA49: tRNA-Arg [K14219]
  BBKW_tRNA39: tRNA-Asn [K14220]
  BBKW_tRNA36: tRNA-Asn [K14220]
  BBKW_tRNA37: tRNA-Asn [K14220]
  BBKW_tRNA20: tRNA-Asp [K14221]
  BBKW_tRNA22: tRNA-Asp [K14221]
  BBKW_tRNA43: tRNA-Cys [K14222]
  BBKW_tRNA08: tRNA-Gln [K14223]
  BBKW_tRNA46: tRNA-Gln [K14223]
  BBKW_tRNA07: tRNA-Glu [K14224]
  BBKW_tRNA21: tRNA-Glu [K14224]
  BBKW_tRNA05: tRNA-Gly [K14225]
  BBKW_tRNA12: tRNA-Gly [K14225]
  BBKW_tRNA26: tRNA-Gly [K14225]
  BBKW_tRNA44: tRNA-Gly [K14225]
  BBKW_tRNA40: tRNA-Gly [K14225]
  BBKW_tRNA29: tRNA-His [K14226]
  BBKW_tRNA03: tRNA-Ile [K14227]
  BBKW_tRNA04: tRNA-Leu [K14228]
  BBKW_tRNA10: tRNA-Leu [K14228]
  BBKW_tRNA32: tRNA-Leu [K14228]
  BBKW_tRNA33: tRNA-Leu [K14228]
  BBKW_tRNA35: tRNA-Leu [K14228]
  BBKW_tRNA51: tRNA-Lys [K14229]
  BBKW_tRNA06: tRNA-Lys [K14229]
  BBKW_tRNA15: tRNA-Met [K14230]
  BBKW_tRNA24: tRNA-Met [K14230]
  BBKW_tRNA50: tRNA-Met [K14230]
  BBKW_tRNA23: tRNA-Phe [K14231]
  BBKW_tRNA34: tRNA-Pro [K14232]
  BBKW_tRNA19: tRNA-Pro [K14232]
  BBKW_tRNA45: tRNA-Pro [K14232]
  BBKW_tRNA18: tRNA-Ser [K14233]
  BBKW_tRNA52: tRNA-Ser [K14233]
  BBKW_tRNA16: tRNA-Ser [K14233]
  BBKW_tRNA17: tRNA-Ser [K14233]
  BBKW_tRNA09: tRNA-Thr [K14234]
  BBKW_tRNA54: tRNA-Thr [K14234]
  BBKW_tRNA14: tRNA-Thr [K14234]
  BBKW_tRNA11: tRNA-Trp [K14235]
  BBKW_tRNA13: tRNA-Tyr [K14236]
  BBKW_tRNA28: tRNA-Val [K14237]
  BBKW_tRNA27: tRNA-Val [K14237]
  BBKW_tRNA41: tRNA-Val [K14237]
  BBKW_tRNA47: tRNA-Val [K14237]
  BBKW_tRNA42: tRNA-Val [K14237]
